Pathway: Neuroactive ligand-receptor interaction - Mycteria americana (wood stork)
KEGG pathway mame04080
Organism: Mycteria americana (wood stork) (Eukaryotes > Animals > Birds > other Neoaves)
The steps and any description are KEGG's general ones. This genome's genes are matched to them by orthology.
Only part of this genome's gene assignments is listed here.
Class: Environmental Information Processing > Signaling molecules and interaction

## Interactions and regulation (reference wiring, genes placed by orthology)
  Key: -> activation, -| inhibition, => induced expression, =| repressed expression, --- binding, -+- dissociation, ..> indirect effect, -/- lost interaction, ... state change.
  Acetylcholine -> CHRM2 group (CHRM2, CHRM3, CHRM4, CHRM5)
  L-Adrenaline/L-Noradrenaline -> ADRA1A group (ADRA1A, ADRA1B, ADRA1D, ADRA2A, ADRA2B, ADRA2C, ADRB1, ADRB2, ADRB3, 142413477 [ADRA2C])
  Dopamine -> DRD1 group (DRD1, DRD2, DRD3, DRD4)
  GHRL -> GHSR/142415138 [GHSR]
  POMC -> MC2R/MC3R/MC4R
  F2 group (F2, PLG, 142407746 [PLG], 142420300 [CTSG]) -> F2R/F2RL2/F2RL3
  142408573 [AVP] -> AVPR1A/AVPR1B/142404596 [AVPR2]
  Anandamide/2-Arachidonoylglycerol -> CNR1
  2-Acetyl-1-alkyl-sn-glycero-3-phosphocholine -> PTAFR
  CALCB -> CALCRL
  CRH/UCN/142417158 [CRH] -> CRHR1/CRHR2
  Calcitonin -> CALCRL
  LYPD6 -> CHRNA1 group (CHRNA1, CHRNA2, CHRNA3, CHRNA4, CHRNA5, CHRNA6, CHRFAM7A, CHRNA9, CHRNA10, CHRNB2, CHRNB3, CHRNB4, CHRND, CHRNG, 142421926 [CHRNA7])
  N-Acetylaspartylglutamate -> GRIN1 group (GRIN1, GRIN2A, GRIN2B, GRIN2C, GRIN3A, GRIN3B)
  4-Aminobutanoate -> GABRA4 group (GABRA4, GABRA2, GABRA6, GABRA1, GABRA3, GABRA5, GABRB1, GABRB2, GABRB3, GABRD, GABRG3, GABRG1, GABRG2, GABRP, 142415097 [GABRE], 142411927 [GABRP], 142415033 [GABRQ])
  Acetylcholine -> CHRNA1 group
  Serotonin -> HTR1F group (HTR1F, HTR1E, HTR1B, HTR1D, HTR1A, HTR2A, HTR2B, HTR2C, HTR5A, HTR6, HTR7, 142414666 [HTR5], 142408572 [HTR7])
  Histamine -> HRH1 group (HRH1, HRH2, 142408575 [HRH2], 142414138 [HRH3])
  PRLH -> PRLHR
  GNRH1 -> 142411028 [GNRHR]/142411972 [GNRHR]/142420588 [GNRHR]
  TRH -> TRHR/142417034 [TRHR]
  GIP -> GIPR
  GCG -> GCGR/142416062 [GCGR]
  GCG -> GLP2R
  ATP/UTP/ADP -> P2RX3 group (P2RX3, P2RX5, P2RX6, 142416720 [P2RX4], 142416370 [P2RX7])
  L-Glutamate -> GRIA1 group (GRIA1, GRIA2, GRIA3, GRIA4, GRIK1, GRIK2, GRIK3, GRIK4, GRID2, GRIN1, GRIN2A, GRIN2B, GRIN2C, GRIN3A, GRIN3B, 142403303 [GRIK5])
  L-Aspartate -> GRIA1 group
  L-Cysteate -> GRIA1 group
  L-Homocysteic acid -> GRIA1 group
  APELA -> APLNR/142416496 [APLNR]
  AGT -> AGTR1/AGTR2
  APLN -> APLNR/142416496 [APLNR]
  NPY -> NPY1R group (NPY1R, NPY5R, 142410925 [NPY4R], 142413641 [NPY6R])
  NPB -> NPBWR1/NPBWR2
  CGA -> FSHR
  CGA -> LHCGR
  TSHB/CGA -> TSHR
  GPHB5 -> TSHR
  Melatonin -> MTNR1A group (MTNR1A, GPR50, MTNR1B, 142414107 [MTNR1A])
  1-Acyl-sn-glycerol 3-phosphate -> LPAR4 group (LPAR4, LPAR1, LPAR2, LPAR3, 142417330 [LPAR1])
  ADCYAP1 -> ADCYAP1R1
  Glycine -> GLRA1/GLRA2/GLRA3
  beta-Alanine -> GLRA1/GLRA2/GLRA3
  Taurine -> GLRA1/GLRA2/GLRA3
  N-Arachidonyldopamine -> TRPV1
  NMB/GRP -> NMBR/GRPR
  C3 -> C3AR1
  Bombesin -> NMBR/GRPR
  POMC/PDYN -> OPRD1 group (OPRD1, OPRK1, OPRM1, OPRL1)
  Morphine -> OPRD1 group
  Endomorphin-1/Endomorphin-2 -> OPRD1 group
  Prostaglandin D2 -> 142410793 [PTGDR]
  Prostaglandin E2 -> PTGER3/PTGER4/142410791 [PTGER2]
  Sphingosine 1-phosphate/Sphinganine 1-phosphate -> S1PR1/S1PR2/S1PR4
  VIP -> 142405234 [VIPR1]
  N-Oleoyldopamine -> TRPV1
  Anandamide -> TRPV1
  Porphyrin -> TSPO
  Palmitoylethanolamide -> TRPV1
  C5 -> C5AR1
  CCK -> CCKAR/CCKBR
  142409204 [OXT] -> OXTR
  SST -> SSTR2 group (SSTR2, SSTR3, SSTR4, SSTR5)
  HCRT -> HCRTR2
  Prostaglandin F2alpha -> PTGFR
  Thromboxane A2 -> TBXA2R
  AGT -> MAS1
  INSL5/142402609 [RLN3] -> RXFP1/RXFP3
  L-Glutamate/L-Aspartate/L-Cysteate -> GRM2 group (GRM2, GRM3, GRM4, GRM5, GRM7, GRM8)
  142419814 [GH] -> GHR
  Cortisol -> NR3C1
  Triiodothyronine/Thyroxine -> THRB
  EDN1/EDN3 -> EDNRA
  TAC1 -> TACR1
  TAC1 -> TACR2
  Adenosine -> ADORA1 group (ADORA1, ADORA2A, ADORA2B, 142419247 [ADORA3])
  ATP/UTP/ADP -> P2RY2 group (P2RY2, P2RY1, P2RY4, LPAR6, LPAR4, P2RY8, P2RY13, 142406053 [P2RY1], 142418401 [LPAR6])
  Leukotriene C4/Leukotriene D4/Leukotriene E4 -> CYSLTR1/CYSLTR2
  4-Aminobutanoate -> GABBR1/GABBR2/GPR156
  LEP -> LEPR
  PRL/142404604 [PRL] -> PRLR
  Progesterone -> PGRMC2/PGRMC1
  Progesterone -> PGRMC2/PGRMC1

## Genes
  F2 (142410316): coagulation factor II (thrombin) [K01313; EC 3.4.21.5]
  142407746: plasminogen [K01315; EC 3.4.21.7]
  PLG (142407747): plasminogen [K01315; EC 3.4.21.7]
  142420300: cathepsin G [K01319; EC 3.4.21.20]
  F2R (142421899): coagulation factor II (thrombin) receptor [K03914]
  BDKRB1 (142410638): bradykinin receptor B1 [K03915]
  BDKRB2 (142410640): bradykinin receptor B2 [K03916]
  C3 (142421279): complement component 3 [K03990]
  C5 (142418093): complement component 5 [K03994]
  C3AR1 (142404764): C3a anaphylatoxin chemotactic receptor [K04009]
  C5AR1 (142403814): C5a anaphylatoxin chemotactic receptor 1 [K04010]
  CHRM2 (142404708): muscarinic acetylcholine receptor M2 [K04130]
  CHRM3 (142407766): muscarinic acetylcholine receptor M3 [K04131]
  CHRM4 (142410324): muscarinic acetylcholine receptor M4 [K04132]
  CHRM5 (142409746): muscarinic acetylcholine receptor M5 [K04133]
  ADRA1A (142420011): adrenergic receptor alpha-1A [K04135]
  ADRA1B (142413508): adrenergic receptor alpha-1B [K04136]
  ADRA1D (142408837): adrenergic receptor alpha-1D [K04137]
  ADRA2A (142411151): adrenergic receptor alpha-2A [K04138]
  ADRA2B (142420163): adrenergic receptor alpha-2B [K04139]
  ADRA2C (142408914): adrenergic receptor alpha-2C [K04140]
  142413477: adrenergic receptor alpha-2C [K04140]
  ADRB1 (142411144): adrenergic receptor beta-1 [K04141]
  ADRB2 (142413627): adrenergic receptor beta-2 [K04142]
  ADRB3 (142420034): adrenergic receptor beta-3 [K04143]
  DRD1 (142413524): dopamine receptor D1 [K04144]
  DRD2 (142418778): dopamine receptor D2 [K04145]
  DRD3 (142404798): dopamine receptor D3 [K04146]
  DRD4 (142409642): dopamine receptor D4 [K04147]
  HRH1 (142415628): histamine receptor H1 [K04149]
  142408575: histamine receptor H2 [K04150]
  HRH2 (142413553): histamine receptor H2 [K04150]
  142414138: histamine H3 receptor-like [K04151]
  HTR1F (142404833): 5-hydroxytryptamine receptor 1 [K04153]
  HTR1E (142407675): 5-hydroxytryptamine receptor 1 [K04153]
  HTR1B (142408136): 5-hydroxytryptamine receptor 1 [K04153]
  HTR1D (142419382): 5-hydroxytryptamine receptor 1 [K04153]
  HTR1A (142421969): 5-hydroxytryptamine receptor 1 [K04153]
  HTR2A (142403223): 5-hydroxytryptamine receptor 2 [K04157]
  HTR2B (142412233): 5-hydroxytryptamine receptor 2 [K04157]
  HTR2C (142415052): 5-hydroxytryptamine receptor 2 [K04157]
  HTR5A (142406558): 5-hydroxytryptamine receptor 5 [K04161]
  142414666: 5-hydroxytryptamine receptor 5 [K04161]
  HTR6 (142418623): 5-hydroxytryptamine receptor 6 [K04162]
  142408572: 5-hydroxytryptamine receptor 7 [K04163]
  HTR7 (142411260): 5-hydroxytryptamine receptor 7 [K04163]
  AGTR1 (142413047): angiotensin II receptor type 1 [K04166]
  AGTR2 (142415200): angiotensin II receptor type 2 [K04167]
  NMBR (142407729): neuromedin B receptor [K04168]
  GRPR (142404896): gastrin-releasing peptide receptor [K04169]
  APLNR (142409926): apelin receptor [K04174]
  142416496: apelin receptor [K04174]
  CCKAR (142408614): cholecystokinin A receptor [K04194]
  CCKBR (142405069): cholecystokinin B receptor [K04195]
  EDNRA (142409425): endothelin receptor type A [K04197]
  MC2R (142406743): melanocortin 2 receptor [K04200]
  MC3R (142416962): melanocortin 3 receptor [K04201]
  MC4R (142406697): melanocortin 4 receptor [K04202]
  NPY1R (142408669): neuropeptide Y receptor type 1 [K04204]
  142410925: neuropeptide Y receptor type 4 [K04206]
  NPY5R (142408668): neuropeptide Y receptor type 5 [K04207]
  142413641: neuropeptide Y receptor type 6 [K04208]
  NTSR1 (142417054): neurotensin receptor 1 [K04211]
  OPRD1 (142419349): delta-type opioid receptor [K04213]
  OPRK1 (142406775): kappa-type opioid receptor [K04214]
  OPRM1 (142408443): mu-type opioid receptor [K04215]
  OPRL1 (142416917): nociceptin receptor [K04216]
  SSTR2 (142417690): somatostatin receptor 2 [K04218]
  SSTR3 (142409544): somatostatin receptor 3 [K04219]
  SSTR4 (142407494): somatostatin receptor 4 [K04220]
  SSTR5 (142415997): somatostatin receptor 5 [K04221]
  TACR1 (142420091): tachykinin receptor 1 [K04222]
  TACR2 (142410959): tachykinin receptor 2 [K04223]
  AVPR1A (142404609): arginine vasopressin receptor 1A [K04226]
  AVPR1B (142419071): arginine vasopressin receptor 1B [K04227]
  142404596: arginine vasopressin receptor 2 [K04228]
  OXTR (142415658): oxytocin receptor [K04229]
  F2RL2 (142421843): coagulation factor II (thrombin) receptor-like 2 [K04235]
  F2RL3 (142420412): coagulation factor II (thrombin) receptor-like 3 [K04236]
  HCRTR2 (142407654): hypocretin (orexin) receptor 2 [K04239]
  FSHR (142407824): follicle stimulating hormone receptor [K04247]
  LHCGR (142407823): lutropin-choriogonadotropic hormone receptor [K04248]
  TSHR (142409766): thyrotropin receptor [K04249]
  142410791: prostaglandin E receptor 2 [K04259]
  PTGER3 (142412977): prostaglandin E receptor 3 [K04260]
  PTGER4 (142402617): prostaglandin E receptor 4 [K04261]
  PTGFR (142412755): prostaglandin F receptor [K04262]
  TBXA2R (142420400): thromboxane A2 receptor [K04264]
  ADORA1 (142418953): adenosine receptor A1 [K04265]
  ADORA2A (142416560): adenosine receptor A2a [K04266]
  ADORA2B (142417505): adenosine receptor A2b [K04267]
  142419247: adenosine receptor A3 [K04268]
  P2RY2 (142404440): P2Y purinoceptor 2 [K04269]
  142406053: P2Y purinoceptor 1 [K04270]
  P2RY1 (142412092): P2Y purinoceptor 1 [K04270]
  P2RY4 (142415042): P2Y purinoceptor 4 [K04271]
  LPAR6 (142403313): lysophosphatidic acid receptor 6 [K04273]
  142418401: lysophosphatidic acid receptor 6 [K04273]
  LPAR4 (142415118): lysophosphatidic acid receptor 4 [K04275]
  CNR1 (142408180): cannabinoid receptor 1 [K04277]
  PTAFR (142419315): platelet-activating factor receptor [K04279]
  142411028: gonadotropin-releasing hormone II receptor-like [K04280]
  142411972: gonadotropin-releasing hormone II receptor-like [K04280]
  142420588: gonadotropin-releasing hormone II receptor-like [K04280]
  TRHR (142406527): thyrotropin-releasing hormone receptor [K04282]
  142417034: thyrotropin-releasing hormone receptor [K04282]
  GHSR (142413017): growth hormone secretagogue receptor [K04284]
  142415138: growth hormone secretagogue receptor [K04284]
  MTNR1A (142408647): melatonin receptor type 1A [K04285]
  142414107: melatonin receptor type 1A [K04285]
  GPR50 (142415078): melatonin receptor type 1A [K04285]
  MTNR1B (142405035): melatonin receptor type 1B [K04286]
  S1PR1 (142412656): sphingosine 1-phosphate receptor 1 [K04288]
  142417330: lysophosphatidic acid receptor 1 [K04289]
  LPAR1 (142421929): lysophosphatidic acid receptor 1 [K04289]
  LPAR2 (142421304): lysophosphatidic acid receptor 2 [K04291]
  S1PR2 (142421342): sphingosine 1-phosphate receptor 2 [K04292]
  S1PR4 (142420440): sphingosine 1-phosphate receptor 4 [K04293]
  LPAR3 (142413199): lysophosphatidic acid receptor 3 [K04294]
  MAS1 (142407743): proto-oncogene Mas [K04303]
  RXFP1 (142409171): relaxin family peptide receptor 1 [K04306]
  PRLHR (142410871): prolactin-releasing peptide receptor [K04314]
  CYSLTR1 (142415211): cysteinyl leukotriene receptor 1 [K04322]
  CYSLTR2 (142403366): cysteinyl leukotriene receptor 2 [K04323]
  142410793: prostaglandin D2 receptor [K04332]
  CALCRL (142414551): calcitonin receptor-like [K04577]
  CRHR1 (142419693): corticotropin releasing hormone receptor 1 [K04578]
  CRHR2 (142406552): corticotropin releasing hormone receptor 2 [K04579]
  GIPR (142403780): gastric inhibitory polypeptide receptor [K04580]
  GLP2R (142417769): glucagon-like peptide 2 receptor [K04582]
  142416062: glucagon receptor [K04583]
  GCGR (142417754): glucagon receptor [K04583]
  GHRHR (142406551): growth hormone releasing hormone receptor [K04584]
  PTH1R (142405204): parathyroid hormone receptor 1 [K04585]
  142419723: parathyroid hormone receptor 1 [K04585]
  ADCYAP1R1 (142405233): pituitary adenylate cyclase-activating polypeptide type I receptor [K04587]
  SCTR (142414375): secretin receptor [K04588]
  142405234: vasoactive intestinal polypeptide receptor 1-like [K04589]
  GRM5 (142404387): metabotropic glutamate receptor 5 [K04604]
  GRM2 (142415560): metabotropic glutamate receptor 2 [K04605]
  GRM3 (142404553): metabotropic glutamate receptor 3 [K04606]
  GRM4 (142419155): metabotropic glutamate receptor 4 [K04607]
  GRM7 (142415616): metabotropic glutamate receptor 7 [K04609]
  GRM8 (142404573): metabotropic glutamate receptor 8 [K04610]
  GABBR1 (142404170): gamma-aminobutyric acid type B receptor [K04615]
  GABBR2 (142405952): gamma-aminobutyric acid type B receptor [K04615]
  GPR156 (142414668): gamma-aminobutyric acid type B receptor-like [K04617]
  CHRNA1 (142414333): nicotinic acetylcholine receptor alpha-1 [K04803]
  CHRNA2 (142407910): nicotinic acetylcholine receptor alpha-2 [K04804]
  CHRNA3 (142410995): nicotinic acetylcholine receptor alpha-3 [K04805]
  CHRNA4 (142416879): nicotinic acetylcholine receptor alpha-4 [K04806]
  CHRNA5 (142410996): nicotinic acetylcholine receptor alpha-5 [K04807]
  CHRNA6 (142402719): nicotinic acetylcholine receptor alpha-6 [K04808]
  CHRFAM7A (142411651): nicotinic acetylcholine receptor alpha-7 [K04809]
  142421926: nicotinic acetylcholine receptor alpha-7 [K04809]
  CHRNA9 (142408621): nicotinic acetylcholine receptor alpha-9 [K04810]
  CHRNA10 (142409815): nicotinic acetylcholine receptor alpha-10 [K04811]
  CHRNB2 (142420791): nicotinic acetylcholine receptor beta-2 [K04813]
  CHRNB3 (142421665): nicotinic acetylcholine receptor beta-3 [K04814]
  CHRNB4 (142410994): nicotinic acetylcholine receptor beta-4 [K04815]
  CHRND (142413032): nicotinic acetylcholine receptor delta [K04816]
  CHRNG (142413031): nicotinic acetylcholine receptor gamma [K04818]
  MCHR2 (142407686): melanin-concentrating hormone receptor 2 [K05054]
  LEPR (142412947): leptin receptor [K05062]
  GHR (142402651): growth hormone receptor [K05080]
  PRLR (142421718): prolactin receptor [K05081]
  GABRA4 (142408627): gamma-aminobutyric acid receptor subunit alpha [K05175]
  GABRA2 (142409031): gamma-aminobutyric acid receptor subunit alpha [K05175]
  GABRA6 (142413399): gamma-aminobutyric acid receptor subunit alpha [K05175]
  GABRA1 (142413658): gamma-aminobutyric acid receptor subunit alpha [K05175]
  GABRA3 (142415004): gamma-aminobutyric acid receptor subunit alpha [K05175]
  GABRA5 (142420027): gamma-aminobutyric acid receptor subunit alpha [K05175]
  GABRB1 (142408628): gamma-aminobutyric acid receptor subunit beta [K05181]
  GABRB2 (142413606): gamma-aminobutyric acid receptor subunit beta [K05181]
  GABRB3 (142420073): gamma-aminobutyric acid receptor subunit beta [K05181]
  GABRD (142418435): gamma-aminobutyric acid receptor subunit delta [K05184]
  142415097: gamma-aminobutyric acid receptor subunit epsilon [K05185]
  GABRG3 (142404923): gamma-aminobutyric acid receptor subunit gamma [K05186]
  GABRG1 (142409032): gamma-aminobutyric acid receptor subunit gamma [K05186]
  GABRG2 (142413395): gamma-aminobutyric acid receptor subunit gamma [K05186]
  142411927: gamma-aminobutyric acid receptor subunit pi [K05189]
  GABRP (142413416): gamma-aminobutyric acid receptor subunit pi [K05189]
  142415033: gamma-aminobutyric acid receptor subunit theta [K05192]
  GLRA1 (142413436): glycine receptor alpha-1 [K05193]
  GLRA2 (142404899): glycine receptor alpha-2 [K05194]
  GLRA3 (142408656): glycine receptor alpha-3 [K05195]
  GRIA1 (142413351): glutamate receptor 1 [K05197]
  GRIA2 (142409179): glutamate receptor 2 [K05198]
  GRIA3 (142415160): glutamate receptor 3 [K05199]
  GRIA4 (142404342): glutamate receptor 4 [K05200]
  GRIK1 (142404843): glutamate receptor, ionotropic kainate 1 [K05201]
  GRIK2 (142408219): glutamate receptor, ionotropic kainate 2 [K05202]
  GRIK3 (142419314): glutamate receptor, ionotropic kainate 3 [K05203]
  GRIK4 (142418854): glutamate receptor, ionotropic kainate 4 [K05204]
  142403303: glutamate receptor, ionotropic kainate 5 [K05205]
  GRID2 (142408694): glutamate receptor delta-2 subunit [K05207]
  GRIN1 (142418094): glutamate receptor ionotropic, NMDA 1 [K05208]
  GRIN2A (142416079): glutamate receptor ionotropic, NMDA 2A [K05209]
  GRIN2B (142408427): glutamate receptor ionotropic, NMDA 2B [K05210]
  GRIN2C (142417675): glutamate receptor ionotropic, NMDA 2C [K05211]
  GRIN3A (142402636): glutamate receptor ionotropic, NMDA 3A [K05213]
  GRIN3B (142420521): glutamate receptor ionotropic, NMDA 3B [K05214]
  P2RX3 (142409925): P2X purinoceptor 3 [K05217]
  142416720: P2X purinoceptor 4 [K05218]
  P2RX5 (142417235): P2X purinoceptor 5 [K05219]
  142416370: P2X purinoceptor 7 [K05220]
  P2RX6 (142416551): P2X purinoceptor 6 [K05221]
  TRPV1 (142417370): transient receptor potential cation channel subfamily V member 1 [K05222]
  NMB (142410975): neuromedin B [K05223]
  GRP (142403017): gastrin-releasing peptide [K05224]
  APLN (142414995): apelin [K05225]
  CCK (142406642): cholecystokinin [K05226]
  EDN3 (142417028): endothelin-3 [K05227]
  POMC (142407592): proopiomelanocortin [K05228]
  NPY (142406612): neuropeptide Y [K05232]
  SST (142413059): somatostatin [K05237]
  TAC1 (142406592): tachykinin 1 [K05239]
  142408573: arginine vasopressin [K05242]
  142409204: oxytocin-neurophysin 1 [K05243]
  GAL (142409710): galanin [K05244]
  HCRT (142419681): hypocretin (orexin) neuropeptide [K05246]
  UTS2 (142418519): urotensin 2 [K05248]
  NMU (142408637): neuromedin U [K05249]
  TSHB (142419199): thyrotropin subunit beta [K05251]
  GNRH1 (142420050): gonadotropin-releasing hormone [K05252]
  TRH (142415700): thyrotropin-releasing hormone [K05253]
  GHRL (142415654): ghrelin [K05254]
  CRH (142406789): corticotropin-releasing hormone [K05256]
  142417158: corticotropin-releasing hormone [K05256]
  GIP (142419715): gastric inhibitory polypeptide [K05258]
  GCG (142414548): glucagon [K05259]
  ADCYAP1 (142406059): pituitary adenylate cyclase-activating polypeptide [K05262]
  VIP (142407737): vasoactive intestinal peptide [K05264]
  MLNR (142403426): motilin receptor [K05266]
  NPB (142417716): preproneuropeptide B [K05267]
  NPBWR1 (142406772): neuropeptides B/W receptor 1 [K05268]
  PRLH (142414712): prolactin-releasing peptide [K05269]
  LEP (142404533): leptin [K05424]
  142419814: growth hormone [K05438]
  142404604: prolactin [K05439]
  PRL (142406670): prolactin [K05439]
  TSPO (142412241): translocator protein [K05770]
  NR3C1 (142413583): glucocorticoid receptor [K05771]
  THRB (142405557): thyroid hormone receptor beta [K08362]
  NPBWR2 (142417094): neuropeptides B/W receptor 2 [K08377]
  P2RY8 (142419737): P2Y purinoceptor 8 [K08386]
  P2RY13 (142412086): P2Y purinoceptor 13 [K08388]
  RXFP3 (142421911): relaxin family peptide receptor 3 [K08397]
  CGA (142407676): glycoprotein hormones alpha chain [K08522]
  AGT (142407759): angiotensinogen [K09821]
  CALCB (142409688): calcitonin [K12332]
  PDYN (142416960): proenkephalin B (prodynorphin) [K15840]
  EDN1 (142405812): endothelin-1 [K16366]
  PGRMC2 (142409484): membrane-associated progesterone receptor component [K17278]
  PGRMC1 (142415193): membrane-associated progesterone receptor component [K17278]
  142402609: relaxin 3 [K22000]
  INSL5 (142412050): insulin-like 5 [K22001]
  UCN (142407581): urocortin [K23142]
  APELA (142408665): apelin receptor early endogenous ligand [K25355]
  LYPD6 (142414618): Ly-6/uPAR domain-containing protein 6 [K25367]
  GPHB5 (142409804): glycoprotein hormone beta-5 [K25484]
  NMS (142404927): neuromedin S [K25690]
  NPS (142411043): neuropeptide S [K25691]
  NPVF (142406482): pro-FMRFamide-related neuropeptide VF [K25692]
  SPX (142404729): spexin [K25694]
